Isopentenyl diphosphate biosynthesis via DXP pathway in Dendrosporobacter quercicolus

Class: Isoprenoid biosynthesis. Proteins placed by automatic annotation (unreviewed entries).

Sub-pathway: isopentenyl diphosphate from 1-deoxy-D-xylulose 5-phosphate
Step 1 of 6: 1-deoxy-D-xylulose-5-phosphate reductoisomerase (EC 1.1.1.267). Genes: dxr (SAMN04488502_101674, A0A1G9MFV3)
  2-C-methyl-D-erythritol 4-phosphate + NADP(+) = 1-deoxy-D-xylulose 5-phosphate + NADPH + H(+) [RHEA:13717]
Step 2 of 6: 2-C-methyl-D-erythritol 4-phosphate cytidylyltransferase (EC 2.7.7.60). Genes: ispD (SAMN04488502_111101, A0A1G9YIK1)
  2-C-methyl-D-erythritol 4-phosphate + CTP + H(+) = 4-CDP-2-C-methyl-D-erythritol + diphosphate [RHEA:13429]
Step 3 of 6: 4-(cytidine 5'-diphospho)-2-C-methyl-D-erythritol kinase (EC 2.7.1.148). Genes: ispE (SAMN04488502_102257, A0A1G9QPT7)
  4-CDP-2-C-methyl-D-erythritol + ATP = 4-CDP-2-C-methyl-D-erythritol 2-phosphate + ADP + H(+) [RHEA:18437]
Step 4 of 6: 2-C-methyl-D-erythritol 2,4-cyclodiphosphate synthase (EC 4.6.1.12); 2-C-methyl-D-erythritol 4-phosphate cytidylyltransferase (EC 2.7.7.60). Genes: ispDF (SAMN04488502_106154, A0A1G9V2X6)
  4-CDP-2-C-methyl-D-erythritol 2-phosphate = 2-C-methyl-D-erythritol 2,4-cyclic diphosphate + CMP [RHEA:23864]
  2-C-methyl-D-erythritol 4-phosphate + CTP + H(+) = 4-CDP-2-C-methyl-D-erythritol + diphosphate [RHEA:13429]
Step 5 of 6: (E)-4-hydroxy-3-methylbut-2-enyl-diphosphate synthase (flavodoxin) (EC 1.17.7.3). Genes: ispG (SAMN04488502_101672, A0A1G9MG73)
  (2E)-4-hydroxy-3-methylbut-2-enyl diphosphate + oxidized [flavodoxin] + H2O + 2 H(+) = 2-C-methyl-D-erythritol 2,4-cyclic diphosphate + reduced [flavodoxin] [RHEA:43604]
Step 6 of 6: 4-hydroxy-3-methylbut-2-enyl diphosphate reductase (EC 1.17.7.4). Genes: ispH (SAMN04488502_101222, A0A1G9L3R9)
  isopentenyl diphosphate + 2 oxidized [2Fe-2S]-[ferredoxin] + H2O = (2E)-4-hydroxy-3-methylbut-2-enyl diphosphate + 2 reduced [2Fe-2S]-[ferredoxin] + 2 H(+) [RHEA:24488]
  dimethylallyl diphosphate + 2 oxidized [2Fe-2S]-[ferredoxin] + H2O = (2E)-4-hydroxy-3-methylbut-2-enyl diphosphate + 2 reduced [2Fe-2S]-[ferredoxin] + 2 H(+) [RHEA:24825]
